Organism: Mycolicibacterium alvei. Proteins placed by automatic annotation (unreviewed entries).

Sub-pathway: L-homocysteine from S-adenosyl-L-homocysteine
Step 1 of 1: adenosylhomocysteinase (EC 3.13.2.1). Genes: ahcY (MALV_19400, A0A6N4USC8)
  S-adenosyl-L-homocysteine + H2O = L-homocysteine + adenosine [RHEA:21708]

Pathway: L-homocysteine biosynthesis (amino-acid biosynthesis) in Mycolicibacterium alvei.
